Taurine Metabolism (SMP0383238)

Organism: Escherichia coli (strain ATCC 55124 / KO11)
Category: Metabolite Pathway / Metabolic
Propagated by homology from SMP0000797

Proteins:
Alpha-ketoglutarate-dependent taurine dioxygenase; Taurine-binding periplasmic protein; Taurine transport system permease protein tauC; Taurine import ATP-binding protein TauB

Genes in the diagram:
tauD, tauA, tauC, tauB

Compounds and other labels in the diagram:
Aminoacetaldehyde; Oxoglutaric acid; Succinic acid; Sulfite; Taurine

Description:
Taurine enters into the cytoplasm through a taurine ATP-binding cassette (ABC) transporters. Once inside, the enzyme taurine dioxygenase encourages the interaction between taurine, oxoglutaric acid and oxygen resulting in the release of succinic acid, sulfite, aminoacetaldehyde, and carbon dioxide.

References:
PMID 8808933, PMID 9278503, PMID 16738553